Organism: Actinokineospora auranticolor. Proteins placed by automatic annotation (unreviewed entries).

Member: UDP-glucose--hexose-1-phosphate uridylyltransferase (EC 2.7.7.12). Genes: CLV40_102305 (A0A2S6GZ09)
  alpha-D-galactose 1-phosphate + UDP-alpha-D-glucose = alpha-D-glucose 1-phosphate + UDP-alpha-D-galactose [RHEA:13989]
Member: UDP-glucose 4-epimerase (EC 5.1.3.2). Genes: CLV40_1368 (A0A2S6GCA9)
  UDP-alpha-D-glucose = UDP-alpha-D-galactose [RHEA:22168]

Pathway: galactose metabolism (carbohydrate metabolism) in Actinokineospora auranticolor.
